Upstream protein: PPM1F
Organism: Homo sapiens
Modification: phosphorylation
Evidence: text mining, prediction, high-throughput screens or automatic expansion of pathway diagrams; not curated as such by hand; the effect may be indirect
Protein name: Protein phosphatase 1F

Proteins and sites reported downstream:
CAMK1: Thr177 [Reactome]
CAMK2B: Thr287 [Reactome]
CAMK2D: Thr287 [Reactome]
CAMK2G: Thr287 [Reactome]